beta-Alanine metabolism in Megasphaera lornae
Subsystem of 1000568.3 (emmamglass/ProbioticsAndWomensHealth), a genome-scale metabolic model of Megasphaera lornae. It holds 5 reactions and 5 genes.
The model file names no subsystems; reactions are grouped by the subsystem or pathway that their identifiers have in BiGG, VMH, KEGG or MetaCyc, so a group may be only a fragment of its pathway.
Gene identifiers with a prefix, such as meg:DKB62_02315, appear to be sequence matches in KEGG and can belong to other species.

reaction | equation | compartment | EC | gene rule | PMID
rxn31895_c: 3-aminopropanal:NAD+ oxidoreductase | 3-Aminopropanal + H2O + NAD ⇌ beta-Alanine + NADH + 2 H+ | cytosol | 1.2.1.-, 1.2.1.19, 1.2.1.3 | meg:DKB62_02315 | -
rxn35352_c: Pantoate:Beta-Alanine Ligase (Amp-Forming) | Pantoate + ATP + beta-Alanine → PAN + PPi + AMP + 2 H+ | cytosol | 6.3.2.1 | med:MELS_0523 | -
rxn00346_c: L-Aspartate 1-Carboxy-Lyase (Beta-Alanine-Forming) | L-Aspartate + H+ → beta-Alanine + CO2 | cytosol | 4.1.1.11, 4.1.1.15 | meg:DKB62_06850 | -
rxn32064_c: 3-Hydroxypropionyl-CoA hydro-lyase | 3-Hydroxypropanoyl-CoA ⇌ H2O + Acrylyl-CoA | cytosol | 4.2.1.116, 4.2.1.17 | dex:HWD60_13890 | -
rxn32155_c: Propanoyl-Coa:(Acceptor) 2,3-Oxidoreductase | Acrylyl-CoA + FADH2 → Propionyl-CoA + FAD | cytosol | 1.3.99.3 | dgi:Desgi_4674 | -